Organism: Planifilum fimeticola. Proteins placed by automatic annotation (unreviewed entries).

Other members. Genes: CLV97_11574 (A0A2T0LDX0)

Pathway: methylamine degradation (one-carbon metabolism) in Planifilum fimeticola.
